Fatty acid beta-oxidation in Zizania palustris

Class: Lipid metabolism. Proteins placed by automatic annotation (unreviewed entries).

Member: enoyl-CoA hydratase (EC 4.2.1.17); 3-hydroxybutyryl-CoA epimerase (EC 5.1.2.3); Delta(3)-Delta(2)-enoyl-CoA isomerase (EC 5.3.3.8). Genes: GUJ93_ZPchr0008g12146 (A0A8J5RI54), GUJ93_ZPchr0006g41151 (A0A8J5S8D5), GUJ93_ZPchr0005g15965 (A0A8J5SN31), GUJ93_ZPchr0002g23988 (A0A8J5V4C6)
  a (3S)-3-hydroxyacyl-CoA = a (2E)-enoyl-CoA + H2O [RHEA:16105]
  a 4-saturated-(3S)-3-hydroxyacyl-CoA = a (3E)-enoyl-CoA + H2O [RHEA:20724]
  (3S)-3-hydroxybutanoyl-CoA = (3R)-3-hydroxybutanoyl-CoA [RHEA:21760]
  a (3E)-enoyl-CoA = a 4-saturated (2E)-enoyl-CoA [RHEA:45228]
  a (3Z)-enoyl-CoA = a 4-saturated (2E)-enoyl-CoA [RHEA:45900]
